# Coenzyme metabolism > prenylquinone biosynthesis

Organism: Erigeron canadensis
Source: MapMan bin assignment (PLAZA 5.0)

Coenzyme metabolism > prenylquinone biosynthesis > 4-hydroxybenzoate biosynthesis (2):
ECA246G3093, ECA232G3878

Coenzyme metabolism > prenylquinone biosynthesis > solanesyl diphosphate synthase activities (2):
- ECA234G2248
- ECA240G4835

Coenzyme metabolism > prenylquinone biosynthesis > ubiquinone biosynthesis (4):
ECA233G0503 ECA233G3748 ECA233G5691 ECA236G1620

Coenzyme metabolism > prenylquinone biosynthesis > plastoquinone biosynthesis (3):
- ECA233G3136
- ECA236G2830
- ECA248G0682

Coenzyme metabolism > prenylquinone biosynthesis > accessory protein activities (3):
- ECA233G2368
- ECA234G3626
- ECA236G2058

Identifier: 7.8
Parent bin: Coenzyme metabolism
Child terms with annotated genes: Coenzyme metabolism > prenylquinone biosynthesis > 4-hydroxybenzoate biosynthesis (2); Coenzyme metabolism > prenylquinone biosynthesis > solanesyl diphosphate synthase activities (2); Coenzyme metabolism > prenylquinone biosynthesis > ubiquinone biosynthesis (4); Coenzyme metabolism > prenylquinone biosynthesis > plastoquinone biosynthesis (3); Coenzyme metabolism > prenylquinone biosynthesis > accessory protein activities (3)
